L-phenylalanine degradation in Nocardioides luti

Class: Amino-acid degradation. Proteins placed by automatic annotation (unreviewed entries).

Other members. Genes: fahA (H5V45_08320, A0A7X0RHU3)
